A KEGG organism pathway
Organism: Acidiphilium cryptum (Prokaryotes > Bacteria > Alphaproteobacteria > Acidiphilium)
Derived from the reference map by orthology, which does not show that the pathway is active here.

[Reaction sequence 1 (genes listed for only part of it)]
Step 1: D-Glyceraldehyde 3-phosphate + Pyruvate <=> 1-Deoxy-D-xylulose 5-phosphate. Pyruvate + D-Glyceraldehyde 3-phosphate <=> 1-Deoxy-D-xylulose 5-phosphate + CO2 (R05636, EC 2.2.1.7). Catalysed by 1-deoxy-D-xylulose-5-phosphate synthase: Acry_1833.
Step 2: 1-Deoxy-D-xylulose 5-phosphate => 2-C-Methyl-D-erythritol 4-phosphate. 2-C-Methyl-D-erythritol 4-phosphate + NADP+ <=> 1-Deoxy-D-xylulose 5-phosphate + NADPH + H+ (R05688, EC 1.1.1.267). Catalysed by 1-deoxy-D-xylulose-5-phosphate reductoisomerase: Acry_2557.
Step 3: 2-C-Methyl-D-erythritol 4-phosphate => 4-(Cytidine 5'-diphospho)-2-C-methyl-D-erythritol. 2-C-Methyl-D-erythritol 4-phosphate + CTP <=> 4-(Cytidine 5'-diphospho)-2-C-methyl-D-erythritol + Diphosphate (R05633, EC 2.7.7.60). Catalysed by 2-C-methyl-D-erythritol 4-phosphate cytidylyltransferase: Acry_0551.
Step 4: 4-(Cytidine 5'-diphospho)-2-C-methyl-D-erythritol => 2-Phospho-4-(cytidine 5'-diphospho)-2-C-methyl-D-erythritol. 4-(Cytidine 5'-diphospho)-2-C-methyl-D-erythritol + ATP <=> 2-Phospho-4-(cytidine 5'-diphospho)-2-C-methyl-D-erythritol + ADP (R05634, EC 2.7.1.148). Catalysed by 4-diphosphocytidyl-2-C-methyl-D-erythritol kinase: Acry_2663.
Step 5: 2-Phospho-4-(cytidine 5'-diphospho)-2-C-methyl-D-erythritol => 2-C-Methyl-D-erythritol 2,4-cyclodiphosphate. 2-Phospho-4-(cytidine 5'-diphospho)-2-C-methyl-D-erythritol <=> 2-C-Methyl-D-erythritol 2,4-cyclodiphosphate + CMP (R05637, EC 4.6.1.12). Catalysed by 2-C-methyl-D-erythritol 2,4-cyclodiphosphate synthase: Acry_2031.
Step 6: 2-C-Methyl-D-erythritol 2,4-cyclodiphosphate => 1-Hydroxy-2-methyl-2-butenyl 4-diphosphate. 2-C-Methyl-D-erythritol 2,4-cyclodiphosphate + 2 Reduced ferredoxin <=> 1-Hydroxy-2-methyl-2-butenyl 4-diphosphate + H2O + 2 Oxidized ferredoxin (R08689, EC 1.17.7.1). Catalysed by (E)-4-hydroxy-3-methylbut-2-enyl-diphosphate synthase: Acry_1012. Alternatively: 1-Hydroxy-2-methyl-2-butenyl 4-diphosphate + H2O + Oxidized flavodoxin <=> 2-C-Methyl-D-erythritol 2,4-cyclodiphosphate + Reduced flavodoxin (R10859, EC 1.17.7.3). Catalysed by (E)-4-hydroxy-3-methylbut-2-enyl-diphosphate synthase: Acry_1012.
Step 7: 1-Hydroxy-2-methyl-2-butenyl 4-diphosphate => Isopentenyl diphosphate. 1-Hydroxy-2-methyl-2-butenyl 4-diphosphate + 2 Reduced ferredoxin + 2 H+ <=> Isopentenyl diphosphate + 2 Oxidized ferredoxin + H2O (R05884, EC 1.17.7.4). Catalysed by 4-hydroxy-3-methylbut-2-en-1-yl diphosphate reductase: Acry_1832.
Step 8: Isopentenyl diphosphate <=> Dimethylallyl diphosphate. Reaction R01123. No gene is listed for this step.

[Reaction sequence 2 (genes listed for only part of it)]
Step 1: Dimethylallyl diphosphate + Isopentenyl diphosphate => Geranyl diphosphate. Dimethylallyl diphosphate + Isopentenyl diphosphate <=> Diphosphate + Geranyl diphosphate (R01658, EC 2.5.1.1). Catalysed by farnesyl diphosphate synthase: Acry_1198.
Step 2: Geranyl diphosphate + Isopentenyl diphosphate => trans,trans-Farnesyl diphosphate. Geranyl diphosphate + Isopentenyl diphosphate <=> Diphosphate + trans,trans-Farnesyl diphosphate (R02003, EC 2.5.1.10). Catalysed by farnesyl diphosphate synthase: Acry_1198.
Step 3: trans,trans-Farnesyl diphosphate + Isopentenyl diphosphate => Geranylgeranyl diphosphate. Reaction R02061. No gene is listed for this step.

[Further reactions]
- Acetyl-CoA <=> Acetoacetyl-CoA. 2 Acetyl-CoA <=> CoA + Acetoacetyl-CoA (R00238, EC 2.3.1.16, 2.3.1.9). Catalysed by acetyl-CoA C-acetyltransferase: Acry_2397, Acry_2256, Acry_1257, Acry_1576.
- Geranyl diphosphate + Isopentenyl diphosphate => 2-cis,6-trans-Farnesyl diphosphate. Geranyl diphosphate + Isopentenyl diphosphate <=> 2-cis,6-trans-Farnesyl diphosphate + Diphosphate (R08528, EC 2.5.1.68). Catalysed by short-chain Z-isoprenyl diphosphate synthase: Acry_2740.
- 1-Hydroxy-2-methyl-2-butenyl 4-diphosphate => Dimethylallyl diphosphate. Dimethylallyl diphosphate + 2 Oxidized ferredoxin + H2O <=> 1-Hydroxy-2-methyl-2-butenyl 4-diphosphate + 2 Reduced ferredoxin + 2 H+ (R08210, EC 1.17.7.4). Catalysed by 4-hydroxy-3-methylbut-2-en-1-yl diphosphate reductase: Acry_1832.
- trans,trans-Farnesyl diphosphate => di-trans,poly-cis-Undecaprenyl diphosphate. trans,trans-Farnesyl diphosphate + 8 Isopentenyl diphosphate <=> di-trans,poly-cis-Undecaprenyl diphosphate + 8 Diphosphate (R06447, EC 2.5.1.31). Catalysed by undecaprenyl diphosphate synthase: Acry_2555.
- trans,trans-Farnesyl diphosphate => all-trans-Octaprenyl diphosphate. trans,trans-Farnesyl diphosphate + 5 Isopentenyl diphosphate <=> all-trans-Octaprenyl diphosphate + 5 Diphosphate (R09248, EC 2.5.1.90). Catalysed by octaprenyl-diphosphate synthase: Acry_1432.

[Compounds on the reference map, across all species]
Pyruvate; Acetyl-CoA; D-Glyceraldehyde 3-phosphate; Isopentenyl diphosphate; Dimethylallyl diphosphate; Acetoacetyl-CoA; Geranyl diphosphate; Geranylgeranyl diphosphate; (S)-3-Hydroxy-3-methylglutaryl-CoA; (R)-Mevalonate; trans,trans-Farnesyl diphosphate; (R)-5-Phosphomevalonate; (2E,6E)-Farnesol; (R)-5-Diphosphomevalonate; all-trans-Hexaprenyl diphosphate; cis-1,4-Polyisoprene; 2-trans,6-trans-Farnesal; all-trans-Nonaprenyl diphosphate; all-trans-Octaprenyl diphosphate; all-trans-Heptaprenyl diphosphate; Protein C-terminal S-farnesyl-L-cysteine; di-trans,poly-cis-Undecaprenyl diphosphate; Protein C-terminal S-farnesyl-L-cysteine methyl ester; Phytyl diphosphate; ditrans,polycis-Polyprenyl diphosphate; Polyprenol; 2-C-Methyl-D-erythritol 4-phosphate; 4-(Cytidine 5'-diphospho)-2-C-methyl-D-erythritol; 2-Phospho-4-(cytidine 5'-diphospho)-2-C-methyl-D-erythritol; 1-Deoxy-D-xylulose 5-phosphate; 2-C-Methyl-D-erythritol 2,4-cyclodiphosphate; 1-Hydroxy-2-methyl-2-butenyl 4-diphosphate; Isoprene; 2-cis,6-trans-Farnesyl diphosphate; all-trans-Decaprenyl diphosphate; trans,octacis-Decaprenyl diphosphate; Farnesylcysteine; 2-cis,6-cis-Farnesyl diphosphate; tritrans,heptacis-Undecaprenyl diphosphate; trans,polycis-Polyprenyl diphosphate; S-Farnesyl protein; trans,trans-Farnesyl phosphate; Isopentenyl phosphate; (R)-Mevalonate 3-phosphate; (R)-Mevalonate 3,5-bisphosphate; trans-Anhydromevalonate 5-phosphate

This pathway is Terpenoid backbone biosynthesis - Acidiphilium cryptum.
KEGG pathway acr00900
Class: Metabolism > Metabolism of terpenoids and polyketides

Terpenoids, also known as isoprenoids, are a large class of natural products consisting of isoprene (C5) units. There are two biosynthetic pathways, the mevalonate pathway and the non-mevalonate pathway or the MEP/DOXP pathway, for the terpenoid building blocks: isopentenyl diphosphate (IPP) and dimethylallyl diphosphate (DMAPP). The action of prenyltransferases then generates higher-order building blocks: geranyl diphosphate (GPP), farsenyl diphosphate (FPP), and geranylgeranyl diphosphate (GGPP), which are the precursors of monoterpenoids (C10), sesquiterpenoids (C15), and diterpenoids (C20), respectively. Condensation of these building blocks gives rise to the precursors of sterols (C30) and carotenoids (C40). The MEP/DOXP pathway is absent in higher animals and fungi, but in green plants the MEP/DOXP and mevalonate pathways co-exist in separate cellular compartments. The MEP/DOXP pathway, operating in the plastids, is responsible for the formation of essential oil monoterpenes and linalyl acetate, some sesquiterpenes, diterpenes, and carotenoids and phytol. The mevalonate pathway, operating in the cytosol, gives rise to triterpenes, sterols, and most sesquiterpenes.

[Related pathways]
- Glycolysis / Gluconeogenesis; Ubiquinone and other terpenoid-quinone biosynthesis; Cysteine and methionine metabolism; Carotenoid biosynthesis; Sesquiterpenoid and triterpenoid biosynthesis
